Protein homeostasis > autophagy > phagophore expansion > ATG8-binding cargo receptor activities > cargo receptor protein (PUX7/8/9/13)
Quercus lobata, MapMan bin assignment (PLAZA 5.0)

Identifier: 19.3.3.1.4
Parent bin: Protein homeostasis > autophagy > phagophore expansion > ATG8-binding cargo receptor activities

Genes assigned to this bin (5):
- LOC115971582 (plant UBX domain-containing protein 8-like)
- LOC115981757 (UBX domain-containing protein)
- QL05p030518
- LOC115982172 (plant UBX domain-containing protein 7-like)
- LOC115958223 (UBX domain-containing protein)
